Riboflavin biosynthesis in Polyporus arcularius HHB13444

Class: Cofactor biosynthesis. Proteins placed by automatic annotation (unreviewed entries).

Sub-pathway: 2-hydroxy-3-oxobutyl phosphate from D-ribulose 5-phosphate
Step 1 of 1: 3,4-dihydroxy-2-butanone-4-phosphate synthase (EC 4.1.99.12). Genes: K466DRAFT_590223 (A0A5C3P3G0)
  D-ribulose 5-phosphate = (2S)-2-hydroxy-3-oxobutyl phosphate + formate + H(+) [RHEA:18457]

Sub-pathway: riboflavin from 2-hydroxy-3-oxobutyl phosphate and 5-amino-6-(D-ribitylamino)uracil
Step 1 of 2: 6,7-dimethyl-8-ribityllumazine synthase (EC 2.5.1.78). Genes: K466DRAFT_641956 (A0A5C3PYJ5)
  (2S)-2-hydroxy-3-oxobutyl phosphate + 5-amino-6-(D-ribitylamino)uracil = 6,7-dimethyl-8-(1-D-ribityl)lumazine + phosphate + 2 H2O + H(+) [RHEA:26152]
